Protein homeostasis > proteolysis > metallopeptidase activities
Setaria italica, MapMan bin assignment (PLAZA 5.0)

Identifier: 19.4.5
Parent bin: Protein homeostasis > proteolysis
Child terms with annotated genes: Protein homeostasis > proteolysis > metallopeptidase activities > M3-class metalloprotease (3); Protein homeostasis > proteolysis > metallopeptidase activities > M8-class metalloprotease (Leishmanolysin) (1); Protein homeostasis > proteolysis > metallopeptidase activities > M10-class metalloprotease (Matrixin) (5); Protein homeostasis > proteolysis > metallopeptidase activities > M16 families (4); Protein homeostasis > proteolysis > metallopeptidase activities > M48 families (3); Protein homeostasis > proteolysis > metallopeptidase activities > aminopeptidase activities (29); Protein homeostasis > proteolysis > metallopeptidase activities > carboxypeptidase activities (8); Protein homeostasis > proteolysis > metallopeptidase activities > FtsH endopeptidase activities (11)

Protein homeostasis > proteolysis > metallopeptidase activities > M3-class metalloprotease (3):
Seita.1G377500, Seita.4G258100, Seita.5G417900

Protein homeostasis > proteolysis > metallopeptidase activities > M8-class metalloprotease (Leishmanolysin) (1):
Seita.9G105800

Protein homeostasis > proteolysis > metallopeptidase activities > M10-class metalloprotease (Matrixin) (5):
- Seita.1G315600
- Seita.3G176100
- Seita.4G105900
- Seita.4G106300
- Seita.9G325000

Protein homeostasis > proteolysis > metallopeptidase activities > M16 families (4):
Seita.2G359600 Seita.5G201400 Seita.5G339500 Seita.9G412600

Protein homeostasis > proteolysis > metallopeptidase activities > M48 families (3):
Seita.1G272400, Seita.1G311300, Seita.5G065800

Protein homeostasis > proteolysis > metallopeptidase activities > aminopeptidase activities (29):
- Seita.1G032800
- Seita.1G166500
- Seita.1G329200
- Seita.1G350000
- Seita.2G098400
- Seita.2G098500
- Seita.2G098700
- Seita.2G098800
- Seita.2G099200
- Seita.2G185600
- Seita.2G327600
- Seita.3G089700
- Seita.3G311600
- Seita.4G252000
- Seita.5G202400
- Seita.5G205500
- Seita.5G289000
- Seita.5G465900
- Seita.6G024600
- Seita.6G076800
- Seita.6G137000
- Seita.6G231600
- Seita.6G252600
- Seita.7G170600
- Seita.7G232200
- Seita.9G020800
- Seita.9G020900
- Seita.9G035500
- Seita.9G197100

Protein homeostasis > proteolysis > metallopeptidase activities > carboxypeptidase activities (8):
- Seita.5G312200
- Seita.1G111400
- Seita.2G108500
- Seita.7G169700
- Seita.5G314100
- Seita.9G061800
- Seita.5G312300
- Seita.4G032900

Protein homeostasis > proteolysis > metallopeptidase activities > FtsH endopeptidase activities (11):
- Seita.1G210300
- Seita.1G253900
- Seita.3G121400
- Seita.3G217900
- Seita.4G099200
- Seita.4G267400
- Seita.4G285900
- Seita.5G207700
- Seita.5G229300
- Seita.5G377900
- Seita.7G126300
